Organism: Salibacterium halotolerans. Proteins placed by automatic annotation (unreviewed entries).

Member: 6-carboxytetrahydropterin synthase (EC 4.1.2.50). Genes: SAMN05518683_1106 (A0A1I5T485)
  7,8-dihydroneopterin 3'-triphosphate + H2O = 6-carboxy-5,6,7,8-tetrahydropterin + triphosphate + acetaldehyde + 2 H(+) [RHEA:27966]
Member: 7-carboxy-7-deazaguanine synthase (EC 4.3.99.3). Genes: queE (SAMN05518683_1107, A0A1I5T421)
  6-carboxy-5,6,7,8-tetrahydropterin + H(+) = 7-carboxy-7-carbaguanine + NH4(+) [RHEA:27974]
Member: 7-cyano-7-deazaguanine synthase (EC 6.3.4.20). Genes: queC (SAMN05518683_1105, A0A1I5T5E9)
  7-carboxy-7-carbaguanine + NH4(+) + 2 ATP = 7-cyano-7-carbaguanine + 2 AMP + 2 diphosphate + 2 H(+) [RHEA:27982]

Pathway: 7-cyano-7-deazaguanine biosynthesis (purine metabolism) in Salibacterium halotolerans.
